L-cysteine biosynthesis in Mesocricetus auratus

Class: Amino-acid biosynthesis. Proteins placed by automatic annotation (unreviewed entries).

Sub-pathway: L-cysteine from L-homocysteine and L-serine
Step 1 of 2: cystathionine beta-synthase (EC 4.2.1.22). Genes: Cbs (A0A1U8BTD8)
  L-homocysteine + L-serine = L,L-cystathionine + H2O [RHEA:10112]
Step 2 of 2: cystathionine gamma-lyase (EC 4.4.1.1); homocysteine desulfhydrase (EC 4.4.1.2). Genes: Cth (A0A1U8CGI9)
  L,L-cystathionine + H2O = 2-oxobutanoate + L-cysteine + NH4(+) [RHEA:14005]
  L-homocysteine + H2O = 2-oxobutanoate + hydrogen sulfide + NH4(+) + H(+) [RHEA:14501]
  L-homoserine = 2-oxobutanoate + NH4(+) [RHEA:24923]
  L-cysteine + H2O = hydrogen sulfide + pyruvate + NH4(+) + H(+) [RHEA:24931]
  L-selenocystathionine + H2O = L-selenocysteine + 2-oxobutanoate + NH4(+) [RHEA:31151]
